# Carbon fixation pathways in prokaryotes - Sulfonitrofixus jiaomeiensis
KEGG pathway sji00720
Organism: Sulfonitrofixus jiaomeiensis (Prokaryotes > Bacteria > Campylobacterota > Sulfonitrofixus)
The steps and any description are KEGG's general ones. This genome's genes are matched to them by orthology.
Only part of this genome's gene assignments is listed here.
Class: Metabolism > Energy metabolism

## Reductive citrate cycle (Arnon-Buchanan cycle) (module M00173, complete in this genome)
1. Acetyl-CoA => Pyruvate. 2 Reduced ferredoxin + Acetyl-CoA + CO2 + 2 H+ <=> 2 Oxidized ferredoxin + Pyruvate + CoA (R01196, EC 1.2.7.1, 1.2.7.11). Catalysed by 2-oxoglutarate/2-oxoacid ferredoxin oxidoreductase subunit alpha: WCY20_02470; pyruvate-ferredoxin/flavodoxin oxidoreductase: nifJ (WCY20_05395). Alternatively: Pyruvate + CoA + Oxidized flavodoxin <=> Acetyl-CoA + CO2 + Reduced flavodoxin (R10866, EC 1.2.8.1). Catalysed by pyruvate-ferredoxin/flavodoxin oxidoreductase: nifJ.
2. Pyruvate => Phosphoenolpyruvate. Reaction R00199 or R00206.
3. Phosphoenolpyruvate => Oxaloacetate. Reaction R00345.
4. Oxaloacetate => (S)-Malate. (S)-Malate + NAD+ <=> Oxaloacetate + NADH + H+ (R00342, EC 1.1.1.37). Catalysed by malate dehydrogenase: mdh (WCY20_07565).
5. (S)-Malate <=> Fumarate. (S)-Malate <=> Fumarate + H2O (R01082, EC 4.2.1.2). Catalysed by fumarate hydratase, class II: fumC (WCY20_07560).
6. Fumarate <=> Succinate. Quinone + Succinate <=> Hydroquinone + Fumarate (R02164, EC 1.3.5.1). Catalysed by succinate dehydrogenase flavoprotein subunit: sdhA (WCY20_07835).
7. Succinate => Succinyl-CoA. ATP + Succinate + CoA <=> ADP + Orthophosphate + Succinyl-CoA (R00405, EC 6.2.1.5). Catalysed by succinyl-CoA synthetase alpha subunit: sucD (WCY20_07550); succinyl-CoA synthetase beta subunit: sucC (WCY20_07555).
8. Succinyl-CoA => 2-Oxoglutarate. 2 Reduced ferredoxin + Succinyl-CoA + CO2 + 2 H+ <=> 2 Oxidized ferredoxin + 2-Oxoglutarate + CoA (R01197, EC 1.2.7.11, 1.2.7.3). Catalysed by 2-oxoglutarate/2-oxoacid ferredoxin oxidoreductase subunit alpha: WCY20_02470.
9. 2-Oxoglutarate => Isocitrate. Reaction R00267.
10. Isocitrate => cis-Aconitate. Isocitrate <=> cis-Aconitate + H2O (R01900, EC 4.2.1.3). Catalysed by aconitate hydratase 2 / 2-methylisocitrate dehydratase: acnB (WCY20_07665).
11. cis-Aconitate => Citrate. Citrate <=> cis-Aconitate + H2O (R01325, EC 4.2.1.3). Catalysed by aconitate hydratase 2 / 2-methylisocitrate dehydratase: acnB.
12. Citrate => (3S)-Citryl-CoA. Reaction R01322.
13. (3S)-Citryl-CoA => Oxaloacetate + Acetyl-CoA. Reaction R00354.

## Further reactions
  Acetyl-CoA => Malonyl-CoA. ATP + Acetyl-CoA + HCO3- <=> ADP + Orthophosphate + Malonyl-CoA (R00742, EC 6.4.1.2). Catalysed by acetyl-CoA carboxylase, biotin carboxylase subunit: WCY20_01110; acetyl-CoA carboxylase carboxyl transferase subunit beta: accD (WCY20_06010); acetyl-CoA carboxylase biotin carboxyl carrier protein: accB (WCY20_01105).
  10-Formyltetrahydrofolate => 5,10-Methenyltetrahydrofolate. 5,10-Methenyltetrahydrofolate + H2O <=> 10-Formyltetrahydrofolate + H+ (R01655, EC 3.5.4.9). Catalysed by methylenetetrahydrofolate dehydrogenase (NADP+) / methenyltetrahydrofolate cyclohydrolase: folD (WCY20_07020).
  5,10-Methenyltetrahydrofolate => 5,10-Methylenetetrahydrofolate. 5,10-Methylenetetrahydrofolate + NADP+ <=> 5,10-Methenyltetrahydrofolate + NADPH (R01220, EC 1.5.1.5). Catalysed by methylenetetrahydrofolate dehydrogenase (NADP+) / methenyltetrahydrofolate cyclohydrolase: folD.
  Acetyl-CoA <=> Acetyl phosphate. Acetyl-CoA + Orthophosphate <=> CoA + Acetyl phosphate (R00230, EC 2.3.1.8). Catalysed by phosphate acetyltransferase: pta (WCY20_03580).
  Acetate => Acetyl-CoA. ATP + Acetate + CoA <=> AMP + Diphosphate + Acetyl-CoA (R00235, EC 6.2.1.1). Catalysed by acetyl-CoA synthetase: acs (WCY20_09970), acsA (WCY20_12665).

## Modules complete in this genome
  Reductive citrate cycle (Arnon-Buchanan cycle) (M00173)
  Phosphate acetyltransferase-acetate kinase pathway, acetyl-CoA => acetate (M00579)
